Target: Atg4a
Organism: Rattus norvegicus (translated from human by orthology)
Evidence: text mining, prediction, high-throughput screens or automatic expansion of pathway diagrams; not curated as such by hand
Identifier: B1H274

Text-mined or predicted regulation:
1. Transcription factors without a cited paper, each regulates transcription of Atg4a: A0A8I5ZMQ8, Fos, Foxa1, Gata2, Tp53 [PAZAR, DoRothEA confidence D]; A6IYS9, A6JMJ5 [ReMap, DoRothEA confidence D]